Organism: Paraburkholderia phymatum STM815. Proteins placed by automatic annotation (unreviewed entries).

Sub-pathway: xanthine from guanine
Step 1 of 1: guanine deaminase (EC 3.5.4.3). Genes: Bphy_0709 (B2JEW9)
  guanine + H2O + H(+) = xanthine + NH4(+) [RHEA:14665]

Pathway: guanine degradation (purine metabolism) in Paraburkholderia phymatum STM815.
